Organism: Solanum lycopersicum
Source: MapMan bin assignment (PLAZA 5.0)

Genes assigned to this bin (1):
- LOC101265358 (translocation protein sec62)

MapMan bin: Protein translocation > endoplasmic reticulum > co-translational insertion system > accessory component Sec62
Identifier: 23.3.1.4
Parent bin: Protein translocation > endoplasmic reticulum > co-translational insertion system
